MapMan bin: Amino acid metabolism > biosynthesis > shikimate family > tryptophan > anthranilate synthase heterodimer > subunit beta
Species: Davidia involucrata
Database: MapMan bin assignment (PLAZA 5.0)
Identifier: 4.1.5.3.1.2
Parent bin: Amino acid metabolism > biosynthesis > shikimate family > tryptophan > anthranilate synthase heterodimer

Genes assigned to this bin (2):
- Dinv05685
- Dinv14372
